Lipid A biosynthesis in Candidatus Nitrosomarinus catalina SPOT01

Genome GCF_002156965.1 (Nitrososphaerota); 1 of 9 orthologous groups present.

- LpxD, UDP-3-O-[3-hydroxymyristoyl] glucosamine N-acyltransferase (COG1044; EC 2.3.1.191): NMSP_RS07040 (WP_086908089.1, 158 aa)
Not found in this genome: LpxA (COG1043), LpxC (COG0774), LpxB (COG0763), LpxK (COG1663), KdsA (COG2877), KdsB (COG1212), KdtA (COG1519), LpxP (COG1560)
